EMBL GEMs Streptomyces clavuligerus F613 1: Pentose phosphate pathway
Organism: Streptomyces clavuligerus F613 1
10 reactions and 18 genes.
The model file names no subsystems; reactions are grouped by the subsystem or pathway that their identifiers have in BiGG, VMH, KEGG or MetaCyc, so a group may be only a fragment of its pathway.

- D-Glucose 6-phosphate + NADP+ <=> 6-phospho-D-glucono-1,5-lactone + H+ + NADPH in the cytosol. Glucose 6-phosphate dehydrogenase (EC 1.1.1.49), encoded by WP_003960058.1.
- 6-phospho-D-glucono-1,5-lactone + H2O => 6-Phospho-D-gluconate + H+ in the cytosol. 6-phosphogluconolactonase (EC 3.1.1.31), encoded by CRV15_RS26585 or pgl or WP_003963386.1.
- 6-Phospho-D-gluconate => 2-Dehydro-3-deoxy-D-gluconate 6-phosphate + H2O in the cytosol. 6-phosphogluconate dehydratase (EC 4.2.1.12), encoded by CRV15_RS04450.
- 2-Dehydro-3-deoxy-D-gluconate 6-phosphate => Glyceraldehyde 3-phosphate + Pyruvate in the cytosol. 2-dehydro-3-deoxy-phosphogluconate aldolase (EC 4.1.2.55), encoded by eda.
- Glyceraldehyde 3-phosphate + Sedoheptulose 7-phosphate <=> D-Erythrose 4-phosphate + D-Fructose 6-phosphate in the cytosol. Transaldolase (EC 2.2.1.2), encoded by tal.
- D-Erythrose 4-phosphate + D-Xylulose 5-phosphate <=> D-Fructose 6-phosphate + Glyceraldehyde 3-phosphate in the cytosol. Transketolase (EC 2.2.1.1), encoded by tkt or CRV15_RS03750 or CRV15_RS01170 or (CRV15_RS31540 and CRV15_RS31535).
- Alpha-D-Ribose 5-phosphate + D-Xylulose 5-phosphate <=> Glyceraldehyde 3-phosphate + Sedoheptulose 7-phosphate in the cytosol. Transketolase (EC 2.2.1.1), encoded by tkt or CRV15_RS03750 or CRV15_RS01170 or (CRV15_RS31540 and CRV15_RS31535).
- 6-Phospho-D-gluconate + NADP+ => CO2 + NADPH + D-Ribulose 5-phosphate in the cytosol. Phosphogluconate dehydrogenase (EC 1.1.1.44), encoded by gnd or WP_065757031.1.
- D-Ribulose 5-phosphate <=> D-Xylulose 5-phosphate in the cytosol. Ribulose 5-phosphate 3-epimerase (EC 5.1.3.1), encoded by CRV15_RS32805 or rpe.
- Alpha-D-Ribose 5-phosphate <=> D-Ribulose 5-phosphate in the cytosol. Ribose-5-phosphate isomerase (EC 5.3.1.6), encoded by CRV15_RS19455 or CRV15_RS31885.

Genes: eda, CRV15_RS04450, WP_003960058.1, gnd, WP_065757031.1, CRV15_RS26585, pgl, WP_003963386.1, CRV15_RS32805, rpe, CRV15_RS19455, CRV15_RS31885, tal, tkt, CRV15_RS03750, CRV15_RS01170, CRV15_RS31540, CRV15_RS31535